MapMan bin: Protein homeostasis > ubiquitin-proteasome system > ubiquitin-fold protein deconjugation > RUB deconjugation > deneddylase activities
Species: Lolium perenne
Database: MapMan bin assignment (PLAZA 5.0)
Identifier: 19.2.3.3.2
Parent bin: Protein homeostasis > ubiquitin-proteasome system > ubiquitin-fold protein deconjugation > RUB deconjugation
Child terms with annotated genes: Protein homeostasis > ubiquitin-proteasome system > ubiquitin-fold protein deconjugation > RUB deconjugation > deneddylase activities > hydrolase (UCH1/2) (2); Protein homeostasis > ubiquitin-proteasome system > ubiquitin-fold protein deconjugation > RUB deconjugation > deneddylase activities > hydrolase (UCH3) (3); Protein homeostasis > ubiquitin-proteasome system > ubiquitin-fold protein deconjugation > RUB deconjugation > deneddylase activities > deneddylase (DEN1) (1)

Protein homeostasis > ubiquitin-proteasome system > ubiquitin-fold protein deconjugation > RUB deconjugation > deneddylase activities > hydrolase (UCH1/2) (2):
- V3.Lp_chr6_0G5414
- V3.Lp_chr3_0G15944

Protein homeostasis > ubiquitin-proteasome system > ubiquitin-fold protein deconjugation > RUB deconjugation > deneddylase activities > hydrolase (UCH3) (3):
V3.Lp_chr2_0G23690, V3.Lp_chr6_0G12762, V3.Lp_chr2_0G18706

Protein homeostasis > ubiquitin-proteasome system > ubiquitin-fold protein deconjugation > RUB deconjugation > deneddylase activities > deneddylase (DEN1) (1):
- V3.Lp_scaffold_7385G4
